Organism: Furculomyces boomerangus. Proteins placed by automatic annotation (unreviewed entries).

Sub-pathway: 5-amino-1-(5-phospho-D-ribosyl)imidazole from N(2)-formyl-N(1)-(5-phospho-D-ribosyl)glycinamide
Step 1 of 2: phosphoribosylformylglycinamidine synthase (EC 6.3.5.3). Genes: BB559_001371 (A0A2T9Z2B6)
  N(2)-formyl-N(1)-(5-phospho-beta-D-ribosyl)glycinamide + L-glutamine + ATP + H2O = 2-formamido-N(1)-(5-O-phospho-beta-D-ribosyl)acetamidine + L-glutamate + ADP + phosphate + H(+) [RHEA:17129]

Sub-pathway: 5-amino-1-(5-phospho-D-ribosyl)imidazole-4-carboxylate from 5-amino-1-(5-phospho-D-ribosyl)imidazole (carboxylase route)
Step 1 of 1: phosphoribosylaminoimidazole carboxylase (EC 4.1.1.21). Genes: BB559_006442 (A0A2T9Y305)
  5-amino-1-(5-phospho-D-ribosyl)imidazole-4-carboxylate + H(+) = 5-amino-1-(5-phospho-beta-D-ribosyl)imidazole + CO2 [RHEA:10792]

Sub-pathway: 5-amino-1-(5-phospho-D-ribosyl)imidazole-4-carboxamide from 5-amino-1-(5-phospho-D-ribosyl)imidazole-4-carboxylate
Step 2 of 2: adenylosuccinate lyase (EC 4.3.2.2). Genes: BB559_001164 (A0A2T9Z333)
  N(6)-(1,2-dicarboxyethyl)-AMP = fumarate + AMP [RHEA:16853]
  (2S)-2-[5-amino-1-(5-phospho-beta-D-ribosyl)imidazole-4-carboxamido]succinate = 5-amino-1-(5-phospho-beta-D-ribosyl)imidazole-4-carboxamide + fumarate [RHEA:23920]

Sub-pathway: IMP from 5-formamido-1-(5-phospho-D-ribosyl)imidazole-4-carboxamide
Step 1 of 1: IMP cyclohydrolase (EC 3.5.4.10); phosphoribosylaminoimidazolecarboxamide formyltransferase (EC 2.1.2.3). Genes: BB559_000945 (A0A2T9Z3J8)
  IMP + H2O = 5-formamido-1-(5-phospho-D-ribosyl)imidazole-4-carboxamide [RHEA:18445]
  (6R)-10-formyltetrahydrofolate + 5-amino-1-(5-phospho-beta-D-ribosyl)imidazole-4-carboxamide = 5-formamido-1-(5-phospho-D-ribosyl)imidazole-4-carboxamide + (6S)-5,6,7,8-tetrahydrofolate [RHEA:22192]

Sub-pathway: N(1)-(5-phospho-D-ribosyl)glycinamide from 5-phospho-alpha-D-ribose 1-diphosphate
Step 1 of 2: amidophosphoribosyltransferase (EC 2.4.2.14). Genes: BB559_005223 (A0A2T9Y9V6)
  5-phospho-beta-D-ribosylamine + L-glutamate + diphosphate = 5-phospho-alpha-D-ribose 1-diphosphate + L-glutamine + H2O [RHEA:14905]

Not placed at a step:
Other members. Genes: BB559_002566 (A0A2T9YUA7)

Pathway: IMP biosynthesis via de novo pathway (purine metabolism) in Furculomyces boomerangus.
